Organism: Clostridium ultunense Esp, genome GCF_900120235.1 (Tissierellia); 6 of 9 orthologous groups of one pathway present.

- SecA, Preprotein translocase subunit SecA (COG0653): CUESP1_RS06235 (WP_005584492.1, 907 aa)
- SecE, Preprotein translocase subunit SecE (COG0690): CUESP1_RS00015 (WP_025640181.1, 68 aa)
- SecY, Preprotein translocase subunit SecY (COG0201): CUESP1_RS00195 (WP_005583206.1, 424 aa)
- Srp, Signal recognition particle GTPase Srp/Ffh (COG0541): CUESP1_RS07545 (WP_005587771.1, 446 aa)
- FtsY, Signal recognition particle GTPase FtsY (COG0552): CUESP1_RS07535 (WP_005587767.1, 354 aa)
- YidC, Membrane protein insertase Oxa1/YidC/SpoIIIJ (COG0706): CUESP1_RS12690 (WP_005587159.1, 237 aa)
Not found in this genome: SecB (COG1952), SecG (COG1314), Oxa1 (COG1422)

Pathway or system: Sec pathway.
